# Cell cycle organisation > organellar DNA replication > genome stability maintenance

Organism: Glycine max
Source: MapMan bin assignment (PLAZA 5.0)

Cell cycle organisation > organellar DNA replication > genome stability maintenance > recombinase (RecA) (5):
LOC100777423, LOC100807627, LOC100788534, LOC100798983, LOC100781271

Cell cycle organisation > organellar DNA replication > genome stability maintenance > DNA translocase (RecG) (1):
LOC100806552

Cell cycle organisation > organellar DNA replication > genome stability maintenance > RecA-activity modulator (RecX) (2):
LOC100803154, LOC100783629

Cell cycle organisation > organellar DNA replication > genome stability maintenance > RecA-activity effector (RadA) (3):
LOC100794165, LOC100791181, LOC100780135

Cell cycle organisation > organellar DNA replication > genome stability maintenance > regulatory factor (MSH1) (2):
LOC100798513, MSH1

Identifier: 13.5.8
Parent bin: Cell cycle organisation > organellar DNA replication
Child terms with annotated genes: Cell cycle organisation > organellar DNA replication > genome stability maintenance > recombinase (RecA) (5); Cell cycle organisation > organellar DNA replication > genome stability maintenance > DNA translocase (RecG) (1); Cell cycle organisation > organellar DNA replication > genome stability maintenance > RecA-activity modulator (RecX) (2); Cell cycle organisation > organellar DNA replication > genome stability maintenance > RecA-activity effector (RadA) (3); Cell cycle organisation > organellar DNA replication > genome stability maintenance > regulatory factor (MSH1) (2)
